Glycerophospholipid metabolism in Flavobacterium fontis DSM 25660
Subsystem of EMBL GEMs Flavobacterium fontis DSM 25660, a genome-scale metabolic model of Flavobacterium fontis DSM 25660. It holds 71 reactions and 9 genes.
The model file names no subsystems; reactions are grouped by the subsystem or pathway that their identifiers have in BiGG, VMH, KEGG or MetaCyc, so a group may be only a fragment of its pathway.

1. 2-acyl-glycerophospho-glycerol acyltransferase (n-C16:0)
   2-Acyl-sn-glycero-3-phosphoglycerol (n-C16:0) + ATP + Hexadecanoate (n-C16:0) → AMP + Phosphatidylglycerol (dihexadecanoyl, n-C16:0) + Diphosphate  (cytosol)

2. Aldose reductase (acetol)
   Acetol + H+ + NADH → (R)-Propane-1,2-diol + NAD+  (cytosol)

3. Diacylglycerol kinase (n-C16:1)
   1,2-Diacyl-sn-glycerol (dihexadec-9-enoyl, n-C16:1) + ATP → ADP + H+ + 1,2-dihexadec-9-enoyl-sn-glycerol 3-phosphate  (cytosol)

4. CDP-diacylglycerol synthetase (n-C16:1), EC 2.7.7.41
   CTP + H+ + 1,2-dihexadec-9-enoyl-sn-glycerol 3-phosphate → CDP-1,2-dihexadec-9-enoylglycerol + Diphosphate  (cytosol)
   Genes: WP_073364580.1 or WP_073364917.1

5. Phosphatidylglycerol synthase (n-C16:1), EC 2.7.8.5
   CDP-1,2-dihexadec-9-enoylglycerol + Glycerol 3-phosphate → CMP + H+ + Phosphatidylglycerophosphate (dihexadec-9-enoyl, n-C16:1)  (cytosol)

6. Phosphatidylserine syntase (n-C16:1), EC 2.7.8.8
   CDP-1,2-dihexadec-9-enoylglycerol + L-Serine → CMP + H+ + Phosphatidylserine (dihexadec-9-enoyl, n-C16:1)  (cytosol)
   Genes: WP_073364083.1

7. Phosphatidylserine decarboxylase (n-C16:1), EC 4.1.1.65
   H+ + Phosphatidylserine (dihexadec-9-enoyl, n-C16:1) → CO2 + Phosphatidylethanolamine (dihexadec-9enoyl, n-C16:1)  (cytosol)
   Genes: WP_073364577.1

8. Diacylglycerol kinase (n-C18:1)
   1,2-Diacyl-sn-glycerol (dioctadec-11-enoyl, n-C18:1) + ATP → ADP + H+ + 1,2-dioctadec-11-enoyl-sn-glycerol 3-phosphate  (cytosol)

9. CDP-diacylglycerol synthetase (n-C18:1), EC 2.7.7.41
   CTP + H+ + 1,2-dioctadec-11-enoyl-sn-glycerol 3-phosphate → CDP-1,2-dioctadec-11-enoylglycerol + Diphosphate  (cytosol)
   Genes: WP_073364580.1 or WP_073364917.1

10. Phosphatidylglycerol synthase (n-C18:1), EC 2.7.8.5
   CDP-1,2-dioctadec-11-enoylglycerol + Glycerol 3-phosphate → CMP + H+ + Phosphatidylglycerophosphate (dioctadec-11-enoyl, n-C18:1)  (cytosol)

11. Phosphatidylserine syntase (n-C18:1), EC 2.7.8.8
   CDP-1,2-dioctadec-11-enoylglycerol + L-Serine → CMP + H+ + Phosphatidylserine (dioctadec-11-enoyl, n-C18:1)  (cytosol)
   Genes: WP_073364083.1

12. Phosphatidylserine decarboxylase (n-C18:1), EC 4.1.1.65
   H+ + Phosphatidylserine (dioctadec-11-enoyl, n-C18:1) → CO2 + Phosphatidylethanolamine (dioctadec-11-enoyl, n-C18:1)  (cytosol)
   Genes: WP_073364577.1

13. Lysophospholipase L2 (2-acylglycerophosphoethanolamine, n-C12:0)
   2-Acyl-sn-glycero-3-phosphoethanolamine (n-C12:0) + H2O → Dodecanoate (n-C12:0) + Sn-Glycero-3-phosphoethanolamine + H+  (cytosol)

14. 2-acyl-glycerophospho-glycerol acyltransferase (n-C12:0)
   2-Acyl-sn-glycero-3-phosphoglycerol (n-C12:0) + ATP + Dodecanoate (n-C12:0) → AMP + Phosphatidylglycerol (didodecanoyl, n-C12:0) + Diphosphate  (cytosol)

15. Glycerophosphodiester phosphodiesterase (Glycerophosphoethanolamine), EC 3.1.4.46
   Sn-Glycero-3-phosphoethanolamine + H2O → Ethanolamine + Glycerol 3-phosphate + H+  (cytosol)
   Genes: WP_073361629.1

16. Glycerol-3-phosphate acyltransferase (C12:0), EC 2.3.1.15
   Dodecanoyl-ACP (n-C12:0ACP) + Glycerol 3-phosphate → 1-dodecanoyl-sn-glycerol 3-phosphate + Acyl carrier protein  (cytosol)

17. 1-tetradecanoyl-sn-glycerol 3-phosphate O-acyltransferase (n-C12:0), EC 2.3.1.51
   1-dodecanoyl-sn-glycerol 3-phosphate + Dodecanoyl-ACP (n-C12:0ACP) → Acyl carrier protein + 1,2-didodecanoyl-sn-glycerol 3-phosphate  (cytosol)
   Genes: WP_073360361.1 or WP_073360371.1

18. CDP-diacylglycerol synthetase (n-C12:0), EC 2.7.7.41
   CTP + H+ + 1,2-didodecanoyl-sn-glycerol 3-phosphate → CDP-1,2-didodecanoylglycerol + Diphosphate  (cytosol)
   Genes: WP_073364580.1 or WP_073364917.1

19. Phosphatidylserine syntase (n-C12:0), EC 2.7.8.8
   CDP-1,2-didodecanoylglycerol + L-Serine → CMP + H+ + Phosphatidylserine (didodecanoyl, n-C12:0)  (cytosol)
   Genes: WP_073364083.1

20. Phosphatidylserine decarboxylase (n-C12:0), EC 4.1.1.65
   H+ + Phosphatidylserine (didodecanoyl, n-C12:0) → CO2 + Phosphatidylethanolamine (didodecanoyl, n-C12:0)  (cytosol)
   Genes: WP_073364577.1

21. Glycerol-3-phosphate acyltransferase (C14:0), EC 2.3.1.15
   Glycerol 3-phosphate + Myristoyl-ACP (n-C14:0ACP) → 1-tetradecanoyl-sn-glycerol 3-phosphate + Acyl carrier protein  (cytosol)

22. 1-tetradecanoyl-sn-glycerol 3-phosphate O-acyltransferase (n-C14:0), EC 2.3.1.51
   1-tetradecanoyl-sn-glycerol 3-phosphate + Myristoyl-ACP (n-C14:0ACP) → Acyl carrier protein + 1,2-ditetradecanoyl-sn-glycerol 3-phosphate  (cytosol)
   Genes: WP_073360361.1 or WP_073360371.1

23. CDP-diacylglycerol synthetase (n-C14:0), EC 2.7.7.41
   CTP + H+ + 1,2-ditetradecanoyl-sn-glycerol 3-phosphate → CDP-1,2-ditetradecanoylglycerol + Diphosphate  (cytosol)
   Genes: WP_073364580.1 or WP_073364917.1

24. Phosphatidylserine syntase (n-C14:0)
   CDP-1,2-ditetradecanoylglycerol + L-Serine → CMP + H+ + Phosphatidylserine (ditetradecanoyl, n-C14:0)  (cytosol)
   Genes: WP_073364083.1

25. Phosphatidylserine decarboxylase (n-C14:0)
   H+ + Phosphatidylserine (ditetradecanoyl, n-C14:0) → CO2 + Phosphatidylethanolamine (ditetradecanoyl, n-C14:0)  (cytosol)
   Genes: WP_073364577.1

26. Glycerol-3-phosphate acyltransferase (C14:1), EC 2.3.1.15
   Glycerol 3-phosphate + Cis-tetradec-7-enoyl-[acyl-carrier protein] (n-C14:1) → 1-tetradec-7-enoyl-sn-glycerol 3-phosphate + Acyl carrier protein  (cytosol)

27. 1-tetradec-7-enoyl-sn-glycerol 3-phosphate O-acyltransferase (n-C14:1), EC 2.3.1.51
   1-tetradec-7-enoyl-sn-glycerol 3-phosphate + Cis-tetradec-7-enoyl-[acyl-carrier protein] (n-C14:1) → Acyl carrier protein + 1,2-ditetradec-7-enoyl-sn-glycerol 3-phosphate  (cytosol)
   Genes: WP_073360361.1

28. CDP-diacylglycerol synthetase (n-C14:1), EC 2.7.7.41
   CTP + H+ + 1,2-ditetradec-7-enoyl-sn-glycerol 3-phosphate → CDP-1,2-ditetradec-7-enoylglycerol + Diphosphate  (cytosol)
   Genes: WP_073364580.1

29. Phosphatidylserine syntase (n-C14:1)
   CDP-1,2-ditetradec-7-enoylglycerol + L-Serine → CMP + H+ + Phosphatidylserine (ditetradec-7-enoyl, n-C14:1)  (cytosol)
   Genes: WP_073364083.1

30. Phosphatidylserine decarboxylase (n-C14:1)
   H+ + Phosphatidylserine (ditetradec-7-enoyl, n-C14:1) → CO2 + Phosphatidylethanolamine (ditetradec-7-enoyl, n-C14:1)  (cytosol)
   Genes: WP_073364577.1

31. Glycerol-3-phosphate acyltransferase (C16:0), EC 2.3.1.15
   Glycerol 3-phosphate + Palmitoyl-ACP (n-C16:0ACP) → 1-hexadecanoyl-sn-glycerol 3-phosphate + Acyl carrier protein  (cytosol)

32. 1-hexadecanoyl-sn-glycerol 3-phosphate O-acyltransferase (n-C16:0), EC 2.3.1.51
   1-hexadecanoyl-sn-glycerol 3-phosphate + Palmitoyl-ACP (n-C16:0ACP) → Acyl carrier protein + 1,2-dihexadecanoyl-sn-glycerol 3-phosphate  (cytosol)
   Genes: WP_073360361.1 or WP_073360371.1 or WP_073362421.1

33. CDP-diacylglycerol synthetase (n-C16:0), EC 2.7.7.41
   CTP + H+ + 1,2-dihexadecanoyl-sn-glycerol 3-phosphate → CDP-1,2-dihexadecanoylglycerol + Diphosphate  (cytosol)
   Genes: WP_073364580.1 or WP_073364917.1

34. Phosphatidylserine syntase (n-C16:0), EC 2.7.8.8
   CDP-1,2-dihexadecanoylglycerol + L-Serine → CMP + H+ + Phosphatidylserine (dihexadecanoyl, n-C16:0)  (cytosol)
   Genes: WP_073364083.1

35. Phosphatidylserine decarboxylase (n-C16:0), EC 4.1.1.65
   H+ + Phosphatidylserine (dihexadecanoyl, n-C16:0) → CO2 + Phosphatidylethanolamine (dihexadecanoyl, n-C16:0)  (cytosol)
   Genes: WP_073364577.1

36. Glycerol-3-phosphate acyltransferase (C16:1), EC 2.3.1.15
   Glycerol 3-phosphate + Cis-hexadec-9-enoyl-[acyl-carrier protein] (n-C16:1) → 1-hexadec-9-enoyl-sn-glycerol 3-phosphate + Acyl carrier protein  (cytosol)

37. 1-hexadec-7-enoyl-sn-glycerol 3-phosphate O-acyltransferase (n-C16:1), EC 2.3.1.51
   1-hexadec-9-enoyl-sn-glycerol 3-phosphate + Cis-hexadec-9-enoyl-[acyl-carrier protein] (n-C16:1) → Acyl carrier protein + 1,2-dihexadec-9-enoyl-sn-glycerol 3-phosphate  (cytosol)
   Genes: WP_073360361.1 or WP_073360371.1 or WP_073362421.1

38. Glycerol-3-phosphate acyltransferase (C18:0), EC 2.3.1.15
   Glycerol 3-phosphate + Octadecanoyl-ACP (n-C18:0ACP) → 1-octadecanoyl-sn-glycerol 3-phosphate + Acyl carrier protein  (cytosol)

39. 1-octadecanoyl-sn-glycerol 3-phosphate O-acyltransferase (n-C18:0), EC 2.3.1.51
   1-octadecanoyl-sn-glycerol 3-phosphate + Octadecanoyl-ACP (n-C18:0ACP) → Acyl carrier protein + 1,2-dioctadecanoyl-sn-glycerol 3-phosphate  (cytosol)
   Genes: WP_073360361.1 or WP_073360371.1 or WP_073362421.1

40. CDP-diacylglycerol synthetase (n-C18:0), EC 2.7.7.41
   CTP + H+ + 1,2-dioctadecanoyl-sn-glycerol 3-phosphate → CDP-1,2-dioctadecanoylglycerol + Diphosphate  (cytosol)
   Genes: WP_073364580.1 or WP_073364917.1

41. Phosphatidylserine syntase (n-C18:0), EC 2.7.8.8
   CDP-1,2-dioctadecanoylglycerol + L-Serine → CMP + H+ + Phosphatidylserine (dioctadecanoyl, n-C18:0)  (cytosol)
   Genes: WP_073364083.1

42. Phosphatidylserine decarboxylase (n-C18:0), EC 4.1.1.65
   H+ + Phosphatidylserine (dioctadecanoyl, n-C18:0) → CO2 + Phosphatidylethanolamine (dioctadecanoyl, n-C18:0)  (cytosol)
   Genes: WP_073364577.1

43. Glycerol-3-phosphate acyltransferase (C18:1), EC 2.3.1.15
   Glycerol 3-phosphate + Cis-octadec-11-enoyl-[acyl-carrier protein] (n-C18:1) → 1-octadec-11-enoyl-sn-glycerol 3-phosphate + Acyl carrier protein  (cytosol)

44. 1-octadec-7-enoyl-sn-glycerol 3-phosphate O-acyltransferase (n-C18:1), EC 2.3.1.51
   1-octadec-11-enoyl-sn-glycerol 3-phosphate + Cis-octadec-11-enoyl-[acyl-carrier protein] (n-C18:1) → Acyl carrier protein + 1,2-dioctadec-11-enoyl-sn-glycerol 3-phosphate  (cytosol)
   Genes: WP_073360361.1 or WP_073360371.1 or WP_073362421.1

45. Glycerol-3-phosphate dehydrogenase (NAD), EC 1.1.1.94
   Glycerol 3-phosphate + NAD+ ⇌ Dihydroxyacetone phosphate + H+ + NADH  (cytosol)
   Genes: WP_073361729.1

46. Lysophospholipase L2 (2-acylglycerophosphoethanolamine, n-C14:0)
   2-Acyl-sn-glycero-3-phosphoethanolamine (n-C14:0) + H2O → Sn-Glycero-3-phosphoethanolamine + H+ + Tetradecanoate (n-C14:0)  (cytosol)

47. 2-acyl-glycerophospho-glycerol acyltransferase (n-C14:0)
   2-Acyl-sn-glycero-3-phosphoglycerol (n-C14:0) + ATP + Tetradecanoate (n-C14:0) → AMP + Phosphatidylglycerol (ditetradecanoyl, n-C14:0) + Diphosphate  (cytosol)

48. Lysophospholipase L2 (2-acylglycerophosphoethanolamine, n-C14:1)
   2-Acyl-sn-glycero-3-phosphoethanolamine (n-C14:1) + H2O → Sn-Glycero-3-phosphoethanolamine + H+ + Tetradecenoate (n-C14:1)  (cytosol)

49. 2-acyl-glycerophospho-glycerol acyltransferase (n-C14:1)
   2-Acyl-sn-glycero-3-phosphoglycerol (n-C14:1) + ATP + Tetradecenoate (n-C14:1) → AMP + Phosphatidylglycerol (ditetradec-7-enoyl, n-C14:1) + Diphosphate  (cytosol)

50. Lysophospholipase L2 (2-acylglycerophosphoethanolamine, n-C18:0), EC 3.1.1.5
   2-Acyl-sn-glycero-3-phosphoethanolamine (n-C18:0) + H2O → Sn-Glycero-3-phosphoethanolamine + H+ + Octadecanoate (n-C18:0)  (cytosol)

51. 2-acyl-glycerophospho-glycerol acyltransferase (n-C18:0)
   2-Acyl-sn-glycero-3-phosphoglycerol (n-C18:0) + ATP + Octadecanoate (n-C18:0) → AMP + Phosphatidylglycerol (dioctadecanoyl, n-C18:0) + Diphosphate  (cytosol)

52. Lysophospholipase L2 (2-acylglycerophosphoglycerol, n-C16:1)
   2-Acyl-sn-glycero-3-phosphoglycerol (n-C16:1) + H2O → Glycerophosphoglycerol + H+ + Hexadecenoate (n-C16:1)  (cytosol)

53. Glycerophosphodiester phosphodiesterase (Glycerophosphoglycerol), EC 3.1.4.46
   Glycerophosphoglycerol + H2O → Glycerol + Glycerol 3-phosphate + H+  (cytosol)
   Genes: WP_073361629.1

54. Lysophospholipase L2 (2-acylglycerophosphoglycerol, n-C18:1)
   2-Acyl-sn-glycero-3-phosphoglycerol (n-C18:1) + H2O → Glycerophosphoglycerol + H+ + Octadecenoate (n-C18:1)  (cytosol)

55. Phosphatidate phosphatase (periplasmic, n-C16:1)
   H2O + 1,2-dihexadec-9-enoyl-sn-glycerol 3-phosphate → 1,2-Diacyl-sn-glycerol (dihexadec-9-enoyl, n-C16:1) + Phosphate  (periplasm)

56. Phosphatidate phosphatase (periplasmic, n-C18:1)
   H2O + 1,2-dioctadec-11-enoyl-sn-glycerol 3-phosphate → 1,2-Diacyl-sn-glycerol (dioctadec-11-enoyl, n-C18:1) + Phosphate  (periplasm)

57. Phosphatidylglycerol phosphate phosphatase (periplasm, n-C16:1), EC 3.1.3.27
   H2O + Phosphatidylglycerophosphate (dihexadec-9-enoyl, n-C16:1) → Phosphatidylglycerol (dihexadec-9-enoyl, n-C16:1) + Phosphate  (periplasm)

58. Phospholipase A1 (phosphatidylglycerol, n-C16:1) (periplasm)
   H2O + Phosphatidylglycerol (dihexadec-9-enoyl, n-C16:1) → 2-Acyl-sn-glycero-3-phosphoglycerol (n-C16:1) + H+ + Hexadecenoate (n-C16:1)  (periplasm)

59. Phosphatidylglycerol phosphate phosphatase (periplasm, n-C18:1), EC 3.1.3.27
   H2O + Phosphatidylglycerophosphate (dioctadec-11-enoyl, n-C18:1) → Phosphatidylglycerol (dioctadec-11-enoyl, n-C18:1) + Phosphate  (periplasm)

60. Phospholipase A1 (phosphatidylglycerol, n-C18:1) (periplasm)
   H2O + Phosphatidylglycerol (dioctadec-11-enoyl, n-C18:1) → 2-Acyl-sn-glycero-3-phosphoglycerol (n-C18:1) + H+ + Octadecenoate (n-C18:1)  (periplasm)

61. Phospholipase A1 (phosphatidylethanolamine, n-C12:0) (periplasm)
   H2O + Phosphatidylethanolamine (didodecanoyl, n-C12:0) → 2-Acyl-sn-glycero-3-phosphoethanolamine (n-C12:0) + Dodecanoate (n-C12:0) + H+  (periplasm)

62. Phospholipase A1 (phosphatidylethanolamine, n-C14:0) (periplasm)
   H2O + Phosphatidylethanolamine (ditetradecanoyl, n-C14:0) → 2-Acyl-sn-glycero-3-phosphoethanolamine (n-C14:0) + H+ + Tetradecanoate (n-C14:0)  (periplasm)

63. Phospholipase A1 (phosphatidylethanolamine, n-C14:1) (periplasm)
   H2O + Phosphatidylethanolamine (ditetradec-7-enoyl, n-C14:1) → 2-Acyl-sn-glycero-3-phosphoethanolamine (n-C14:1) + H+ + Tetradecenoate (n-C14:1)  (periplasm)

64. Phospholipase A1 (phosphatidylethanolamine, n-C18:0) (periplasm), EC 3.1.1.32
   H2O + Phosphatidylethanolamine (dioctadecanoyl, n-C18:0) → 2-Acyl-sn-glycero-3-phosphoethanolamine (n-C18:0) + H+ + Octadecanoate (n-C18:0)  (periplasm)

65. Phospholipase A1 (phosphatidylglycerol, n-C12:0) (periplasm)
   H2O + Phosphatidylglycerol (didodecanoyl, n-C12:0) → 2-Acyl-sn-glycero-3-phosphoglycerol (n-C12:0) + Dodecanoate (n-C12:0) + H+  (periplasm)

66. Phospholipase A1 (phosphatidylglycerol, n-C14:0) (periplasm)
   H2O + Phosphatidylglycerol (ditetradecanoyl, n-C14:0) → 2-Acyl-sn-glycero-3-phosphoglycerol (n-C14:0) + H+ + Tetradecanoate (n-C14:0)  (periplasm)

67. Phospholipase A1 (phosphatidylglycerol, n-C14:1) (periplasm)
   H2O + Phosphatidylglycerol (ditetradec-7-enoyl, n-C14:1) → 2-Acyl-sn-glycero-3-phosphoglycerol (n-C14:1) + H+ + Tetradecenoate (n-C14:1)  (periplasm)

68. Phospholipase A1 (phosphatidylglycerol, n-C16:0) (periplasm)
   H2O + Phosphatidylglycerol (dihexadecanoyl, n-C16:0) → 2-Acyl-sn-glycero-3-phosphoglycerol (n-C16:0) + H+ + Hexadecanoate (n-C16:0)  (periplasm)

69. Phospholipase A1 (phosphatidylglycerol, n-C18:0) (periplasm)
   H2O + Phosphatidylglycerol (dioctadecanoyl, n-C18:0) → 2-Acyl-sn-glycero-3-phosphoglycerol (n-C18:0) + H+ + Octadecanoate (n-C18:0)  (periplasm)

70. Phospholipase A2 (phosphatidylethanolamine, n-C16:0) (periplasm)
   H2O + Phosphatidylethanolamine (dihexadecanoyl, n-C16:0) → 1-Acyl-sn-glycero-3-phosphoethanolamine (n-C16:0) + H+ + Hexadecanoate (n-C16:0)  (periplasm)

71. Lysophospholipase L1 (2-acylglycerophosphoethanolamine, n-C16:0) (periplasm)
   1-Acyl-sn-glycero-3-phosphoethanolamine (n-C16:0) + H2O → Sn-Glycero-3-phosphoethanolamine + H+ + Hexadecanoate (n-C16:0)  (periplasm)